# Lipid metabolism > glycerolipid biosynthesis > cardiolipin > cardiolipin synthase

Organism: Vaccinium macrocarpon
Source: MapMan bin assignment (PLAZA 5.0)

Genes assigned to this bin (1):
- vmacro15815

Identifier: 5.2.8.1
Parent bin: Lipid metabolism > glycerolipid biosynthesis > cardiolipin
